Tricarboxylic acid cycle in Fluviispira sanaruensis

Class: Carbohydrate metabolism. Proteins placed by automatic annotation (unreviewed entries).

Sub-pathway: (S)-malate from fumarate
Step 1 of 1: fumarate hydratase (EC 4.2.1.2). Genes: fumC (JCM31447_25620, A0A4P2VWW2)
  (S)-malate = fumarate + H2O [RHEA:12460]

Sub-pathway: isocitrate from oxaloacetate
Step 1 of 2: citrate synthase (unknown stereospecificity) (EC 2.3.3.16); citrate (Si)-synthase (EC 2.3.3.1). Genes: JCM31447_00170 (A0A4P2VFQ2), JCM31447_27320 (A0A4P2VN49)
  oxaloacetate + acetyl-CoA + H2O = citrate + CoA + H(+) [RHEA:16845]
Step 1 of 2: citrate synthase (unknown stereospecificity) (EC 2.3.3.16); citrate (Si)-synthase (EC 2.3.3.1); 2-methylcitrate synthase (EC 2.3.3.5). Genes: JCM31447_02820 (A0A4P2VKN7)
  oxaloacetate + acetyl-CoA + H2O = citrate + CoA + H(+) [RHEA:16845]
  propanoyl-CoA + oxaloacetate + H2O = (2S,3S)-2-methylcitrate + CoA + H(+) [RHEA:23780]
Step 2 of 2: aconitate hydratase (EC 4.2.1.3). Genes: JCM31447_02110 (A0A4P2VGN6)
  citrate = D-threo-isocitrate [RHEA:10336]

Sub-pathway: succinate from succinyl-CoA (ligase route)
Step 1 of 1: succinate--CoA ligase (ADP-forming) (EC 6.2.1.5); succinate--CoA ligase (GDP-forming) (EC 6.2.1.4). Genes: sucC (JCM31447_29890, A0A4P2VNN3), sucD (JCM31447_29900, A0A4P2VQW3)
  succinate + ATP + CoA = succinyl-CoA + ADP + phosphate [RHEA:17661]
  GTP + succinate + CoA = succinyl-CoA + GDP + phosphate [RHEA:22120]
